Cysteine Metabolism in Gulbenkiania indica DSM 17901
Subsystem of EMBL GEMs Gulbenkiania indica DSM 17901, a genome-scale metabolic model of Gulbenkiania indica DSM 17901. It holds 13 reactions and 19 genes.
The model file names no subsystems; reactions are grouped by the subsystem or pathway that their identifiers have in BiGG, VMH, KEGG or MetaCyc, so a group may be only a fragment of its pathway.

1. Alanyl aminopeptidase (cys-gly), EC 3.4.13.18
   Cys-Gly + H2O => L-Cysteine + Glycine  (cytosol)
   Genes: WP_054284788.1 or WP_055433741.1 or WP_055434080.1 or WP_055434453.1

2. Cysteine Desulfhydrase, EC 4.4.1.8
   L-Cysteine + H2O => Hydrogen sulfide + Ammonium + Pyruvate  (cytosol)
   Genes: WP_055434438.1

3. Cysteine synthase, EC 2.5.1.65
   O-Acetyl-L-serine + Hydrogen sulfide => Acetate + L-Cysteine + H+  (cytosol)
   Genes: WP_054284720.1 or WP_054286151.1 or WP_055433505.1

4. Cysteine desulfurase
   L-Cysteine => L-Alanine + Sulfur  (cytosol)
   Genes: WP_054284788.1

5. Sulfate adenyltransferase, EC 2.7.7.4
   ATP + GTP + H2O + Sulfate => Adenosine 5'-phosphosulfate + GDP + Phosphate + Diphosphate  (cytosol)
   Genes: WP_054286215.1 or (WP_054285795.1 and WP_054286058.1) or (WP_054286058.1 and WP_055433681.1)

6. Adenylyl-sulfate kinase, EC 2.7.1.25
   Adenosine 5'-phosphosulfate + ATP => ADP + H+ + 3'-Phosphoadenylyl sulfate  (cytosol)
   Genes: WP_082446459.1

7. Phosphoadenylyl-sulfate reductase (thioredoxin), EC 1.8.4.8
   3'-Phosphoadenylyl sulfate + Reduced thioredoxin => 2 H+ + Adenosine 3',5'-bisphosphate + Sulfite + Oxidized thioredoxin  (cytosol)
   Genes: WP_054284780.1 or WP_054286870.1

8. 3',5'-bisphosphate nucleotidase, EC 3.1.3.7
   H2O + Adenosine 3',5'-bisphosphate => AMP + Phosphate  (cytosol)

9. Sulfite reductase  NADPH2, EC 1.8.1.2
   5 H+ + 3 NADPH + Sulfite => 3 H2O + Hydrogen sulfide + 3 NADP+  (cytosol)

10. Phosphoadenylyl-sulfate reductase (glutaredoxin), EC 1.8.4.8
   Glutaredoxin (reduced) + 3'-Phosphoadenylyl sulfate => Glutaredoxin (oxidized) + 2 H+ + Adenosine 3',5'-bisphosphate + Sulfite  (cytosol)
   Genes: WP_054284567.1 or WP_054285405.1

11. Serine O-acetyltransferase, EC 2.3.1.30
   Acetyl-CoA + L-Serine <=> O-Acetyl-L-serine + CoA  (cytosol)
   Genes: WP_054285248.1

12. O-acetyl-L-serine sulfhydrylase, EC 2.5.1.47
   O-Acetyl-L-serine + Thiosulfate => Acetate + S-Sulfo-L-cysteine  (cytosol)
   Genes: WP_055433559.1

13. S-sulfo-L-cysteine sulfite lyase
   2 Reduced glutathione + S-Sulfo-L-cysteine => L-Cysteine + Oxidized glutathione + H+ + Sulfite  (cytosol)